Organism: Desulfoscipio gibsoniae DSM 7213, genome GCF_000233715.2 (Clostridia); 9 of 16 orthologous groups of one pathway present.

- RpoA, DNA-directed RNA polymerase, alpha subunit/40 kD subunit (COG0202): DESGI_RS01895 (WP_006522844.1, 315 aa)
- RpoB, DNA-directed RNA polymerase, beta subunit/140 kD subunit (COG0085): DESGI_RS01715 (WP_006522880.1, 1165 aa)
- RpoC, DNA-directed RNA polymerase, beta' subunit/160 kD subunit (COG0086): DESGI_RS01720 (WP_006522879.1, 1158 aa)
- RpoD, DNA-directed RNA polymerase, sigma subunit (sigma70/sigma32) (COG0568): DESGI_RS06510 (WP_006522670.1, 372 aa)
- RpoE, DNA-directed RNA polymerase specialized sigma subunit, sigma24 family (COG1595): DESGI_RS00975 (WP_006524710.1, 260 aa), DESGI_RS01650 (WP_006522887.1, 214 aa), DESGI_RS04010 (WP_245561145.1, 184 aa), DESGI_RS04800 (WP_245561151.1, 205 aa), DESGI_RS05965 (WP_006524274.1, 207 aa), DESGI_RS11195 (WP_006523008.1, 166 aa), DESGI_RS13685 (WP_006523555.1, 171 aa), DESGI_RS14525 (WP_006520707.1, 186 aa), DESGI_RS14720 (WP_006520665.1, 188 aa), DESGI_RS14765 (WP_006520657.1, 191 aa), DESGI_RS14875 (WP_006520632.1, 169 aa), DESGI_RS14905 (WP_015617982.1, 179 aa), DESGI_RS14940 (WP_015617984.1, 184 aa), DESGI_RS14985 (WP_041285575.1, 188 aa), DESGI_RS15035 (WP_006520605.1, 185 aa), DESGI_RS15100 (WP_006524062.1, 154 aa), DESGI_RS15140 (WP_006524070.1, 185 aa), DESGI_RS19180 (WP_006523778.1, 181 aa), DESGI_RS19200 (WP_052544043.1, 199 aa), DESGI_RS19275 (WP_245561124.1, 117 aa), DESGI_RS19920 (WP_006521509.1, 171 aa), DESGI_RS20810 (WP_006521322.1, 181 aa), DESGI_RS21140 (WP_006524496.1, 164 aa), DESGI_RS21765 (WP_006522351.1, 221 aa), DESGI_RS23195 (WP_006524782.1, 163 aa), DESGI_RS23345 (WP_006523802.1, 167 aa), DESGI_RS23385 (WP_006521511.1, 163 aa), DESGI_RS26175 (WP_041284924.1, 108 aa)
- RpoN, DNA-directed RNA polymerase specialized sigma subunit, sigma54 homolog (COG1508): DESGI_RS20425 (WP_006521400.1, 468 aa)
- RpoZ, DNA-directed RNA polymerase, subunit K/omega (COG1758): DESGI_RS14275 (WP_041285545.1, 73 aa)
- FliA, DNA-directed RNA polymerase specialized sigma subunit (COG1191): DESGI_RS08560 (WP_006522432.1, 242 aa), DESGI_RS10515 (WP_006522069.1, 267 aa)
- RPC10, DNA-directed RNA polymerase, subunit RPC12/RpoP, contains C4-type Zn-finger (COG1996): DESGI_RS13150 (WP_006521885.1, 85 aa)
Not found in this genome: RpoE (COG3343), RpoEps (COG5503), RpoF (COG1460), RPB5 (COG2012), RPB7 (COG1095), RPB9 (COG1594), RPB11 (COG1761)

Pathway or system: RNA polymerase.
